Organism: Chryseobacterium mucoviscidosis. Proteins placed by automatic annotation (unreviewed entries).

Member: beta-ketoacyl-[acyl-carrier-protein] synthase III (EC 2.3.1.180). Genes: fabH (B0E34_16755, A0A202BWK2)
  malonyl-[ACP] + acetyl-CoA + H(+) = 3-oxobutanoyl-[ACP] + CO2 + CoA [RHEA:12080]
Member: 3-oxoacyl-[acyl-carrier-protein] reductase (EC 1.1.1.100). Genes: B0E34_03205 (A0A202CAW6)
  a (3R)-hydroxyacyl-[ACP] + NADP(+) = a 3-oxoacyl-[ACP] + NADPH + H(+) [RHEA:17397]
Member: beta-ketoacyl-[acyl-carrier-protein] synthase I (EC 2.3.1.41); beta-ketoacyl-[acyl-carrier-protein] synthase II (EC 2.3.1.179). Genes: B0E34_11675 (A0A202BZT3), B0E34_08285 (A0A202C346)
  a fatty acyl-[ACP] + malonyl-[ACP] + H(+) = a 3-oxoacyl-[ACP] + holo-[ACP] + CO2 [RHEA:22836]
  (9Z)-hexadecenoyl-[ACP] + malonyl-[ACP] + H(+) = 3-oxo-(11Z)-octadecenoyl-[ACP] + holo-[ACP] + CO2 [RHEA:55040]
Other members. Genes: acpP (B0E34_11680, A0A202C036), B0E34_00130 (A0A202CIB1)

Pathway: fatty acid biosynthesis (lipid metabolism) in Chryseobacterium mucoviscidosis.
